Pathway: Insect hormone biosynthesis - Chionomys nivalis (European snow vole)
KEGG pathway cnl00981
Organism: Chionomys nivalis (European snow vole) (Eukaryotes > Animals > Mammals > Rodents)
Derived from the reference map by orthology, which does not show that the pathway is active here.
Only part of this genome's gene assignments is listed here.
Class: Metabolism > Metabolism of terpenoids and polyketides

Reactions:
* 2-trans,6-trans-Farnesal => Farnesoic acid. 2-trans,6-trans-Farnesal + NAD+ + H2O <=> Farnesoic acid + NADH + H+ (R08146, EC 1.2.1.3). Catalysed by aldehyde dehydrogenase (NAD+): Aldh2 (130871103), Aldh3a2 (130877260), Aldh1b1 (130887897).
